# Homologous recombination - Spirochaeta africana
KEGG pathway sfc03440
Organism: Spirochaeta africana (Prokaryotes > Bacteria > Spirochaetota > Spirochaeta)
Projected from a reference pathway through KEGG orthologs, so not all of it need apply to this organism.
Class: Genetic Information Processing > Replication and repair

Homologous recombination (HR) is essential for the accurate repair of DNA double-strand breaks (DSBs), potentially lethal lesions. HR takes place in the late S-G2 phase of the cell cycle and involves the generation of a single-stranded region of DNA, followed by strand invasion, formation of a Holliday junction, DNA synthesis using the intact strand as a template, branch migration and resolution. It is investigated that RecA/Rad51 family proteins play a central role. The breast cancer susceptibility protein Brca2 and the RecQ helicase BLM (Bloom syndrome mutated) are tumor suppressors that maintain genome integrity, at least in part, through HR.

Genes
  Spiaf_1443: single-stranded-DNA-specific exonuclease RecJ [K07462; EC 3.1.-.-]
  Spiaf_1587: single stranded DNA-binding protein [K03111]
  Spiaf_1998: single stranded DNA-binding protein [K03111]
  Spiaf_2552: single stranded DNA-binding protein [K03111]
  Spiaf_0003: recF protein [K03629]
  Spiaf_1440: DNA repair protein RecO [K03584]
  Spiaf_2860: recombination protein RecR [K06187]
  Spiaf_1521: protein RecA [K03553]
  Spiaf_2716: DNA polymerase I [K02335; EC 2.7.7.7]
  Spiaf_1552: Holliday junction DNA helicase, RuvA subunit [K03550]
  Spiaf_1551: Holliday junction DNA helicase, RuvB subunit [K03551; EC 5.6.2.4]
  Spiaf_1553: crossover junction endodeoxyribonuclease RuvC [K01159; EC 3.1.21.10]
  Spiaf_2227: RecG-like helicase [K03655; EC 5.6.2.4]
  Spiaf_2225: DNA-directed DNA polymerase III PolC [K02337; EC 2.7.7.7]
  Spiaf_0002: DNA polymerase III, beta subunit [K02338; EC 2.7.7.7]
  Spiaf_0590: hypothetical protein [K02343; EC 2.7.7.7]
  Spiaf_2862: DNA polymerase III, subunit gamma/tau [K02343; EC 2.7.7.7]
  Spiaf_2663: DNA polymerase III, delta subunit [K02340; EC 2.7.7.7]
  Spiaf_0831: exonuclease, DNA polymerase III, epsilon subunit family [K02342; EC 2.7.7.7]
  Spiaf_1079: primosomal protein N'' [K04066; EC 5.6.2.4]
